Organism: Oryza alta
Source: MapMan bin assignment (PLAZA 5.0)

Genes assigned to this bin (1):
- GWHGAZTO051972

MapMan bin: Photosynthesis > photophosphorylation > photosystem I > PS-I complex > component PsaG
Identifier: 1.1.4.2.7
Parent bin: Photosynthesis > photophosphorylation > photosystem I > PS-I complex
